Pathway: Styrene degradation - Planococcus sp. Y42
KEGG pathway pmar00643
Organism: Planococcus sp. Y42 (Prokaryotes > Bacteria > Bacilli > Planococcus)
Derived from the reference map by orthology, which does not show that the pathway is active here.
Class: Metabolism > Xenobiotics biodegradation and metabolism

## Reactions
  Acrylamide => Acrylic acid. Acrylic acid + Ammonia <=> Acrylamide + H2O (R05551, EC 3.5.1.4). Catalysed by amidase: B0X71_04635, B0X71_13885, B0X71_16060, B0X71_13485.
  3-Vinylcatechol => 2-Hydroxy-6-oxoocta-2,4,7-trienoate. 3-Vinylcatechol + Oxygen <=> 2-Hydroxy-6-oxoocta-2,4,7-trienoate (R05404, EC 1.13.11.2). Catalysed by catechol 2,3-dioxygenase: B0X71_16340.
  2-Phenylacetamide => Phenylacetic acid. 2-Phenylacetamide + H2O <=> Phenylacetic acid + Ammonia (R02540, EC 3.5.1.4). Catalysed by amidase: B0X71_04635, B0X71_13885, B0X71_16060, B0X71_13485.
